A KEGG organism pathway
Organism: Pecten maximus (king scallop) (Eukaryotes > Animals > other Protostomes > Mollusks)
Projected from a reference pathway through KEGG orthologs, so not all of it need apply to this organism.

Interactions and regulation (reference wiring, genes placed by orthology):
Key: -> activation, -| inhibition, => induced expression, =| repressed expression, --- binding, -+- dissociation, ..> indirect effect, -/- lost interaction, ... state change.
117335664 [ZNF143_76] --- 117330932 [HCFC1]
117330932 [HCFC1] => 117325773 [MMACHC]
117332958 [MMAB] -> Cob(II)alamin (binding/association)
Cobamide coenzyme -> 117343768 [MUT]
Cobamide coenzyme --- 117329283 [MMAA]
117329283 [MMAA] --- 117343768 [MUT]
117325674 [TCN2] --- Cyanocobalamin/Methylcobalamin/Cobamide coenzyme
117325674 [TCN2] -+- Cyanocobalamin/Methylcobalamin/Cobamide coenzyme
Hydroxocobalamin/Cyanocobalamin/Methylcobalamin -> 117325773 [MMACHC] (binding/association)
Cob(II)alamin --- 117319512 [MMADHC]/117343864 [MMADHC]
Cob(II)alamin -> 117319512 [MMADHC]/117343864 [MMADHC] (binding/association)
117319512 [MMADHC]/117343864 [MMADHC] ... Cob(II)alamin
[Methionine synthase]-cob(II)alamin -> 117318294 [MTRR] (binding/association)

Genes:
117323266: 5-methyltetrahydrofolate--homocysteine methyltransferase [K00548; EC 2.1.1.13]
117318294: methionine synthase reductase [K00597; EC 1.16.1.8]
117332958: cob(I)alamin adenosyltransferase [K00798; EC 2.5.1.17]
117343768: methylmalonyl-CoA mutase [K01847; EC 5.4.99.2]
117324164: ATP-binding cassette sub-family D member 4-like isoform X1 [K05678; EC 7.6.2.8]
117329283: GTPase [K07588; EC 3.6.5.-]
117325535: LOW QUALITY PROTEIN: peroxiredoxin-like [K13279; EC 1.11.1.24]
117325692: LMBR1 domain-containing protein 1 [K14617]
117325773: cyanocobalamin reductase (cyanide-eliminating) / alkylcobalamin dealkylase [K14618; EC 1.16.1.6, 2.5.1.151]
117325674: transcobalamin-2 [K14619]
117330932: host cell factor 1-like isoform X1 [K14966]
117335664: zinc finger protein 143/76 [K20828]
117319512: methylmalonic aciduria and homocystinuria type D protein, mitochondrial-like [K26006]
117343864: methylmalonic aciduria and homocystinuria type D protein, mitochondrial-like [K26006]

Name of this pathway: Cobalamin transport and metabolism - Pecten maximus (king scallop)
KEGG pathway pmax04980
Class: Organismal Systems > Digestive system
